# Solute transport > primary active transport > VHP PPase family > proton-translocating pyrophosphatase (VHP1)

Organism: Medicago truncatula
Source: MapMan bin assignment (PLAZA 5.0)

Genes assigned to this bin (1):
- Medtr4g115970

Identifier: 24.1.4.1
Parent bin: Solute transport > primary active transport > VHP PPase family
